Pathway: Citrate cycle (TCA cycle) - Odobenus rosmarus divergens (Pacific walrus)
KEGG pathway oro00020
Organism: Odobenus rosmarus divergens (Pacific walrus) (Eukaryotes > Animals > Mammals > Carnivora)
Derived from the reference map by orthology, which does not show that the pathway is active here.
Class: Metabolism > Carbohydrate metabolism

The citrate cycle (TCA cycle, Krebs cycle) is an important aerobic pathway for the final steps of the oxidation of carbohydrates and fatty acids. The cycle starts with acetyl-CoA, the activated form of acetate, derived from glycolysis and pyruvate oxidation for carbohydrates and from beta oxidation of fatty acids. The two-carbon acetyl group in acetyl-CoA is transferred to the four-carbon compound of oxaloacetate to form the six-carbon compound of citrate. In a series of reactions two carbons in citrate are oxidized to CO2 and the reaction pathway supplies NADH for use in the oxidative phosphorylation and other metabolic processes. The pathway also supplies important precursor metabolites including 2-oxoglutarate. At the end of the cycle the remaining four-carbon part is transformed back to oxaloacetate. According to the genome sequence data, many organisms seem to lack genes for the full cycle, but contain genes for specific segments.

## Citrate cycle (TCA cycle, Krebs cycle) (module M00009, complete in this genome)
1) Acetyl-CoA + Oxaloacetate <=> Citrate. Citrate + CoA <=> Acetyl-CoA + H2O + Oxaloacetate (R00351, EC 2.3.3.1). Catalysed by citrate synthase: CS (101366378).
2) Citrate <=> Isocitrate. Citrate <=> cis-Aconitate + H2O (R01325, EC 4.2.1.3). Catalysed by aconitate hydratase: ACO1 (101383618), ACO2 (101385175). Then: Isocitrate <=> cis-Aconitate + H2O (R01900, EC 4.2.1.3). Catalysed by aconitate hydratase: ACO1, ACO2. Alternatively: Citrate <=> Isocitrate (R01324, EC 4.2.1.3). Catalysed by aconitate hydratase: ACO1, ACO2.
3) Isocitrate => 2-Oxoglutarate. Isocitrate + NADP+ <=> Oxalosuccinate + NADPH + H+ (R01899, EC 1.1.1.42). Catalysed by isocitrate dehydrogenase: IDH2 (101375922), IDH1 (101378362). Then: Oxalosuccinate <=> 2-Oxoglutarate + CO2 (R00268, EC 1.1.1.42). Catalysed by isocitrate dehydrogenase: IDH2, IDH1. Alternatively: Isocitrate + NADP+ <=> 2-Oxoglutarate + CO2 + NADPH + H+ (R00267, EC 1.1.1.42). Catalysed by isocitrate dehydrogenase: IDH2, IDH1. Alternatively: Isocitrate + NAD+ <=> 2-Oxoglutarate + CO2 + NADH + H+ (R00709, EC 1.1.1.41). Catalysed by isocitrate dehydrogenase (NAD+): IDH3A (101365002), IDH3G (101378494), 101380358, IDH3B (101380671).
4) 2-Oxoglutarate + Enzyme N6-(lipoyl)lysine => [Dihydrolipoyllysine-residue succinyltransferase] S-succinyldihydrolipoyllysine. 2-Oxoglutarate + Thiamin diphosphate <=> 3-Carboxy-1-hydroxypropyl-ThPP + CO2 (R00621, EC 1.2.4.2). Catalysed by 2-oxoglutarate dehydrogenase E1 component: OGDH (101362802), OGDHL (101378291). Then: 3-Carboxy-1-hydroxypropyl-ThPP + Enzyme N6-(lipoyl)lysine <=> [Dihydrolipoyllysine-residue succinyltransferase] S-succinyldihydrolipoyllysine + Thiamin diphosphate (R03316, EC 1.2.4.2). Catalysed by 2-oxoglutarate dehydrogenase E1 component: OGDH, OGDHL. Alternatively: 2-Oxoglutarate + Enzyme N6-(lipoyl)lysine <=> [Dihydrolipoyllysine-residue succinyltransferase] S-succinyldihydrolipoyllysine + CO2 (R01700, EC 1.2.4.2). Catalysed by 2-oxoglutarate dehydrogenase E1 component: OGDH, OGDHL.
5) [Dihydrolipoyllysine-residue succinyltransferase] S-succinyldihydrolipoyllysine <=> Succinyl-CoA + Enzyme N6-(dihydrolipoyl)lysine. Succinyl-CoA + Enzyme N6-(dihydrolipoyl)lysine <=> CoA + [Dihydrolipoyllysine-residue succinyltransferase] S-succinyldihydrolipoyllysine (R02570, EC 2.3.1.61). Catalysed by 2-oxoglutarate dehydrogenase E2 component (dihydrolipoamide succinyltransferase): DLST (101370309).
6) Enzyme N6-(dihydrolipoyl)lysine <=> Enzyme N6-(lipoyl)lysine. Enzyme N6-(dihydrolipoyl)lysine + NAD+ <=> Enzyme N6-(lipoyl)lysine + NADH + H+ (R07618, EC 1.8.1.4). Catalysed by dihydrolipoyl dehydrogenase: DLD (101382945).
7) Succinyl-CoA <=> Succinate. GTP + Succinate + CoA <=> GDP + Orthophosphate + Succinyl-CoA (R00432, EC 6.2.1.4). Catalysed by succinyl-CoA synthetase alpha subunit: SUCLG1 (101386849); succinyl-CoA synthetase beta subunit: SUCLA2 (101363513), SUCLG2 (101384946). Alternatively: ITP + Succinate + CoA <=> IDP + Orthophosphate + Succinyl-CoA (R00727, EC 6.2.1.4). Catalysed by succinyl-CoA synthetase alpha subunit: SUCLG1; succinyl-CoA synthetase beta subunit: SUCLA2, SUCLG2.
8) Succinate <=> Fumarate. Quinone + Succinate <=> Hydroquinone + Fumarate (R02164, EC 1.3.5.1). Catalysed by succinate dehydrogenase (ubiquinone) flavoprotein subunit: SDHA (101382073); succinate dehydrogenase (ubiquinone) iron-sulfur subunit: SDHB (101380075); succinate dehydrogenase (ubiquinone) cytochrome b560 subunit: SDHC (101369754), 101372902; succinate dehydrogenase (ubiquinone) membrane anchor subunit: SDHD (101369783).
9) Fumarate <=> (S)-Malate. (S)-Malate <=> Fumarate + H2O (R01082, EC 4.2.1.2). Catalysed by fumarate hydratase, class II: FH (101363872).
10) (S)-Malate <=> Oxaloacetate. (S)-Malate + NAD+ <=> Oxaloacetate + NADH + H+ (R00342, EC 1.1.1.37). Catalysed by malate dehydrogenase: MDH1 (101376601); malate dehydrogenase: MDH2 (101365091), 101366862, 101376545, 101376965.

## Pyruvate oxidation, pyruvate => acetyl-CoA (module M00307, complete in this genome)
1) Pyruvate + Thiamin diphosphate => 2-(alpha-Hydroxyethyl)thiamine diphosphate. Pyruvate + Thiamin diphosphate <=> 2-(alpha-Hydroxyethyl)thiamine diphosphate + CO2 (R00014, EC 1.2.4.1). Catalysed by pyruvate dehydrogenase E1 component subunit alpha: PDHA2 (101372425), PDHA1 (101384711); pyruvate dehydrogenase E1 component subunit beta: PDHB (101385341).
2) 2-(alpha-Hydroxyethyl)thiamine diphosphate + Enzyme N6-(lipoyl)lysine <=> [Dihydrolipoyllysine-residue acetyltransferase] S-acetyldihydrolipoyllysine + Thiamin diphosphate (R03270, EC 1.2.4.1). Catalysed by pyruvate dehydrogenase E1 component subunit alpha: PDHA2, PDHA1; pyruvate dehydrogenase E1 component subunit beta: PDHB.
3) [Dihydrolipoyllysine-residue acetyltransferase] S-acetyldihydrolipoyllysine <=> Acetyl-CoA + Enzyme N6-(dihydrolipoyl)lysine. Acetyl-CoA + Enzyme N6-(dihydrolipoyl)lysine <=> CoA + [Dihydrolipoyllysine-residue acetyltransferase] S-acetyldihydrolipoyllysine (R02569, EC 2.3.1.12). Catalysed by pyruvate dehydrogenase E2 component (dihydrolipoyllysine-residue acetyltransferase): DLAT (101366545).
Alternative to steps 1-3: Pyruvate => Acetyl-CoA. Pyruvate + CoA + NAD+ <=> Acetyl-CoA + CO2 + NADH + H+ (R00209, EC 1.2.1.104). Catalysed by pyruvate dehydrogenase E1 component subunit alpha: PDHA2, PDHA1; pyruvate dehydrogenase E1 component subunit beta: PDHB; dihydrolipoyl dehydrogenase: DLD; pyruvate dehydrogenase E2 component (dihydrolipoyllysine-residue acetyltransferase): DLAT.
4) Enzyme N6-(dihydrolipoyl)lysine <=> Enzyme N6-(lipoyl)lysine. Reaction R07618 (DLD), as in step 6 of module M00009.

## Further reactions
Acetyl-CoA + Oxaloacetate <=> Citrate. ATP + Citrate + CoA <=> ADP + Orthophosphate + Acetyl-CoA + Oxaloacetate (R00352, EC 2.3.3.8). Catalysed by ATP citrate (pro-S)-lyase: ACLY (101368080).
Oxaloacetate => Phosphoenolpyruvate. GTP + Oxaloacetate <=> GDP + Phosphoenolpyruvate + CO2 (R00431, EC 4.1.1.32). Catalysed by phosphoenolpyruvate carboxykinase (GTP): PCK1 (101374479), PCK2 (101382807).
Oxaloacetate => Phosphoenolpyruvate. ITP + Oxaloacetate <=> IDP + Phosphoenolpyruvate + CO2 (R00726, EC 4.1.1.32). Catalysed by phosphoenolpyruvate carboxykinase (GTP): PCK1, PCK2.
Pyruvate => Oxaloacetate. ATP + Pyruvate + HCO3- <=> ADP + Orthophosphate + Oxaloacetate (R00344, EC 6.4.1.1). Catalysed by pyruvate carboxylase: PC (101386434).

## Compounds on the reference map, across all species
Pyruvate; Acetyl-CoA; 2-Oxoglutarate; Oxaloacetate; Succinate; Thiamin diphosphate; Phosphoenolpyruvate; Succinyl-CoA; Fumarate; (S)-Malate; Citrate; Isocitrate; cis-Aconitate; 2-(alpha-Hydroxyethyl)thiamine diphosphate; Oxalosuccinate; 3-Carboxy-1-hydroxypropyl-ThPP; Enzyme N6-(lipoyl)lysine; Enzyme N6-(dihydrolipoyl)lysine; [Dihydrolipoyllysine-residue succinyltransferase] S-succinyldihydrolipoyllysine; [Dihydrolipoyllysine-residue acetyltransferase] S-acetyldihydrolipoyllysine

## Modules complete in this genome
Citrate cycle, first carbon oxidation, oxaloacetate => 2-oxoglutarate (M00010)
Citrate cycle, second carbon oxidation, 2-oxoglutarate => oxaloacetate (M00011)
Gluconeogenesis, oxaloacetate => fructose-6P (M00003)
Citrate cycle (TCA cycle, Krebs cycle) (M00009)
Pyruvate oxidation, pyruvate => acetyl-CoA (M00307)

## Related pathways
Glycolysis / Gluconeogenesis; Ascorbate and aldarate metabolism; Fatty acid biosynthesis; Fatty acid elongation; Fatty acid degradation; Oxidative phosphorylation; Arginine biosynthesis; Alanine, aspartate and glutamate metabolism; Valine, leucine and isoleucine degradation; Tyrosine metabolism; D-Amino acid metabolism; Glyoxylate and dicarboxylate metabolism
